MapMan bin: Protein homeostasis > protein quality control > plastidial Hsp70 chaperone system > co-chaperone (Hsp40)
Species: Chara braunii
Database: MapMan bin assignment (PLAZA 5.0)
Identifier: 19.1.4.2
Parent bin: Protein homeostasis > protein quality control > plastidial Hsp70 chaperone system

Genes assigned to this bin (2):
- CBR_g23776
- CBR_g600
